Pathway: Sulfur relay system - Lysobacter soyae
KEGG pathway lsy04122
Organism: Lysobacter soyae (Prokaryotes > Bacteria > other Gammaproteobacteria > Lysobacter)
The steps and any description are KEGG's general ones. This genome's genes are matched to them by orthology.
Only part of this genome's gene assignments is listed here.
Class: Genetic Information Processing > Folding, sorting and degradation

Ubiquitin and ubiquitin-like proteins (Ubls) are signalling messengers that control many cellular functions, such as cell proliferation, apoptosis, and DNA repair. It is suggested that Ub-protein modification evolved from prokaryotic sulfurtransfer systems. Molybdenum cofactor (Moco) and thiamin are sulfur-containing cofactors whose biosynthesis includes a key sulfur transfer step that uses unique sulfur carrier proteins, MoaD and ThiS. Ubiquitin, MoaD, and ThiS are all structurally related proteins whose C-termini are activated through adenylation by homologous E1-like enzymes. s2T biosynthesis may share similar chemistry with Moco and thiamin synthesis. In Saccharomyces cerevisiae, Urm1 and Uba4 function as part of a ubl protein conjugation system, though they have sequence homology to bacterial sulfur-transfer enzymes and the ability to function in sulfur transfer.

## Genes
mnmA (H8L67_05885): tRNA-uridine 2-sulfurtransferase [K00566; EC 2.8.1.13]
thiS (H8L67_02555): sulfur carrier protein [K03154]
